Organism: Oryza alta
Source: MapMan bin assignment (PLAZA 5.0)

Genes assigned to this bin (2):
- GWHGAZTO011076
- GWHGAZTO063050

MapMan bin: RNA processing > organelle machinery > ribonuclease activities > endoribonuclease (RNC3/4)
Identifier: 16.11.1.8
Parent bin: RNA processing > organelle machinery > ribonuclease activities
